23S rRNA modification in Azotobacter vinelandii DJ ATCC BAA-1303

Genome GCF_000021045.1 (Gammaproteobacteria); 11 of 12 orthologous groups present.

- RlmE, 23S rRNA U2552 (ribose-2'-O)-methylase RlmE/FtsJ (COG0293; EC 2.1.1.166): AVIN_RS19565 (WP_012702780.1, 207 aa)
  uridine(2552) in 23S rRNA + S-adenosyl-L-methionine = 2'-O-methyluridine(2552) in 23S rRNA + S-adenosyl-L-homocysteine + H(+)
- RlmF, 23S rRNA A1618 N6-methylase RlmF (COG3129; EC 2.1.1.181): AVIN_RS05265 (WP_012699809.1, 335 aa)
  adenosine(1618) in 23S rRNA + S-adenosyl-L-methionine = N(6)-methyladenosine(1618) in 23S rRNA + S-adenosyl-L-homocysteine + H(+)
- RlmH, 23S rRNA pseudoU1915 N3-methylase RlmH (COG1576; EC 2.1.1.177): AVIN_RS03875 (WP_012699508.1, 155 aa)
  pseudouridine(1915) in 23S rRNA + S-adenosyl-L-methionine = N(3)-methylpseudouridine(1915) in 23S rRNA + S-adenosyl-L-homocysteine + H(+)
- RlmJ, 23S rRNA A2030 N6-methylase RlmJ (COG2961; EC 2.1.1.266): AVIN_RS20535 (WP_012702987.1, 300 aa)
  adenosine(2030) in 23S rRNA + S-adenosyl-L-methionine = N(6)-methyladenosine(2030) in 23S rRNA + S-adenosyl-L-homocysteine + H(+)
- RlmK, 23S rRNA G2069 N7-methylase RlmK or C1962 C5-methylase RlmI (COG1092; EC 2.1.1.264): AVIN_RS01615 (WP_012699023.1, 397 aa), AVIN_RS08660 (WP_012700514.1, 738 aa)
  guanosine(2069) in 23S rRNA + S-adenosyl-L-methionine = N(2)-methylguanosine(2069) in 23S rRNA + S-adenosyl-L-homocysteine + H(+)
- RlmL, 23S rRNA G2445 N2-methylase RlmL (COG0116; EC 2.1.1.173): AVIN_RS08660 (WP_012700514.1, 738 aa)
  guanosine(2445) in 23S rRNA + S-adenosyl-L-methionine = N(2)-methylguanosine(2445) in 23S rRNA + S-adenosyl-L-homocysteine + H(+)
- RlmM, 23S rRNA C2498 (ribose-2'-O)-methylase RlmM (COG2933; EC 2.1.1.186): AVIN_RS09205 (WP_012700621.1, 353 aa)
  cytidine(2498) in 23S rRNA + S-adenosyl-L-methionine = 2'-O-methylcytidine(2498) in 23S rRNA + S-adenosyl-L-homocysteine + H(+)
- RlmN, 23S rRNA A2503 and tRNA A37 adenine C2-methylase RlmN (COG0820; EC 2.1.1.192): AVIN_RS13390 (WP_012701491.1, 344 aa), AVIN_RS18365 (WP_012702543.1, 381 aa)
  (1) adenosine(2503) in 23S rRNA + 2 reduced [2Fe-2S]-[ferredoxin] + 2 S-adenosyl-L-methionine = 2-methyladenosine(2503) in 23S rRNA + 5'-deoxyadenosine + L-methionine + 2 oxidized [2Fe-2S]-[ferredoxin] + S-adenosyl-L-homocysteine. (2) adenosine(37) in tRNA + 2 reduced [2Fe-2S]-[ferredoxin] + 2 S-adenosyl-L-methionine = 2-methyladenosine(37) in tRNA + 5'-deoxyadenosine + L-methionine + 2 oxidized [2Fe-2S]-[ferredoxin] + S-adenosyl-L-homocysteine
- RlhA, 23S rRNA C2501 and tRNA U34 5'-hydroxylation protein RlhA/YrrN/YrrO (COG0826): AVIN_RS00310 (WP_012698749.1, 453 aa), AVIN_RS08380 (WP_012700453.1, 666 aa)
- RluA, 23S rRNA- or tRNA-specific pseudouridine synthase RluA (COG0564; EC 5.4.99.28;EC 5.4.99.29): AVIN_RS05410 (WP_041807510.1, 323 aa), AVIN_RS06780 (WP_041807050.1, 317 aa), AVIN_RS09255 (WP_012700630.1, 301 aa), AVIN_RS15975 (WP_012702043.1, 211 aa)
  uridine(32) in tRNA = pseudouridine(32) in tRNA; uridine(746) in 23S rRNA = pseudouridine(746) in 23S rRNA
- YhaM, 23S rRNA maturation 3'-5' exoribonuclease YhaM (COG3481): AVIN_RS16670 (WP_012702180.1, 631 aa)
Not found in this genome: MrnC (COG1939)
